Organism: Thermocatellispora tengchongensis. Proteins placed by automatic annotation (unreviewed entries).

Sub-pathway: IMP from 5-formamido-1-(5-phospho-D-ribosyl)imidazole-4-carboxamide
Step 1 of 1: IMP cyclohydrolase (EC 3.5.4.10); phosphoribosylaminoimidazolecarboxamide formyltransferase (EC 2.1.2.3). Genes: purH (HNP84_004384, A0A840PB66)
  IMP + H2O = 5-formamido-1-(5-phospho-D-ribosyl)imidazole-4-carboxamide [RHEA:18445]
  (6R)-10-formyltetrahydrofolate + 5-amino-1-(5-phospho-beta-D-ribosyl)imidazole-4-carboxamide = 5-formamido-1-(5-phospho-D-ribosyl)imidazole-4-carboxamide + (6S)-5,6,7,8-tetrahydrofolate [RHEA:22192]

Sub-pathway: N(1)-(5-phospho-D-ribosyl)glycinamide from 5-phospho-alpha-D-ribose 1-diphosphate
Step 1 of 2: amidophosphoribosyltransferase (EC 2.4.2.14). Genes: purF (HNP84_008389, A0A840PRP2)
  5-phospho-beta-D-ribosylamine + L-glutamate + diphosphate = 5-phospho-alpha-D-ribose 1-diphosphate + L-glutamine + H2O [RHEA:14905]
Step 2 of 2: phosphoribosylamine--glycine ligase (EC 6.3.4.13). Genes: purD (HNP84_000615, A0A840P0Z5)
  5-phospho-beta-D-ribosylamine + glycine + ATP = N(1)-(5-phospho-beta-D-ribosyl)glycinamide + ADP + phosphate + H(+) [RHEA:17453]

Sub-pathway: N(2)-formyl-N(1)-(5-phospho-D-ribosyl)glycinamide from N(1)-(5-phospho-D-ribosyl)glycinamide (10-formyl THF route)
Step 1 of 1: phosphoribosylglycinamide formyltransferase 1 (EC 2.1.2.2). Genes: purN (HNP84_004383, A0A840P6M4)
  N(1)-(5-phospho-beta-D-ribosyl)glycinamide + (6R)-10-formyltetrahydrofolate = N(2)-formyl-N(1)-(5-phospho-beta-D-ribosyl)glycinamide + (6S)-5,6,7,8-tetrahydrofolate + H(+) [RHEA:15053]

Sub-pathway: 5-amino-1-(5-phospho-D-ribosyl)imidazole from N(2)-formyl-N(1)-(5-phospho-D-ribosyl)glycinamide
Step 1 of 2: phosphoribosylformylglycinamidine synthase (EC 6.3.5.3). Genes: purL (HNP84_008407, A0A840PL24), purS (HNP84_008414, A0A840PLY9)
  N(2)-formyl-N(1)-(5-phospho-beta-D-ribosyl)glycinamide + L-glutamine + ATP + H2O = 2-formamido-N(1)-(5-O-phospho-beta-D-ribosyl)acetamidine + L-glutamate + ADP + phosphate + H(+) [RHEA:17129]
Step 1 of 2: phosphoribosylformylglycinamidine synthase (EC 6.3.5.3); glutaminase (EC 3.5.1.2). Genes: purQ (HNP84_008408, A0A840PB77)
  N(2)-formyl-N(1)-(5-phospho-beta-D-ribosyl)glycinamide + L-glutamine + ATP + H2O = 2-formamido-N(1)-(5-O-phospho-beta-D-ribosyl)acetamidine + L-glutamate + ADP + phosphate + H(+) [RHEA:17129]
  L-glutamine + H2O = L-glutamate + NH4(+) [RHEA:15889]
Step 2 of 2: phosphoribosylformylglycinamidine cyclo-ligase (EC 6.3.3.1). Genes: purM (HNP84_008388, A0A840PB57)
  2-formamido-N(1)-(5-O-phospho-beta-D-ribosyl)acetamidine + ATP = 5-amino-1-(5-phospho-beta-D-ribosyl)imidazole + ADP + phosphate + H(+) [RHEA:23032]

Sub-pathway: 5-amino-1-(5-phospho-D-ribosyl)imidazole-4-carboxylate from 5-amino-1-(5-phospho-D-ribosyl)imidazole (N5-CAIR route)
Step 1 of 2: 5-(carboxyamino)imidazole ribonucleotide synthase (EC 6.3.4.18). Genes: purK (HNP84_004487, A0A840PA03)
  5-amino-1-(5-phospho-beta-D-ribosyl)imidazole + hydrogencarbonate + ATP = 5-carboxyamino-1-(5-phospho-D-ribosyl)imidazole + ADP + phosphate + 2 H(+) [RHEA:19317]
Step 2 of 2: 5-(carboxyamino)imidazole ribonucleotide mutase (EC 5.4.99.18). Genes: purE (HNP84_004488, A0A840P0K7)
  5-carboxyamino-1-(5-phospho-D-ribosyl)imidazole + H(+) = 5-amino-1-(5-phospho-D-ribosyl)imidazole-4-carboxylate [RHEA:13193]

Sub-pathway: 5-amino-1-(5-phospho-D-ribosyl)imidazole-4-carboxamide from 5-amino-1-(5-phospho-D-ribosyl)imidazole-4-carboxylate
Step 1 of 2: phosphoribosylaminoimidazolesuccinocarboxamide synthase (EC 6.3.2.6). Genes: purC (HNP84_000614, A0A840NXJ1)
  5-amino-1-(5-phospho-D-ribosyl)imidazole-4-carboxylate + L-aspartate + ATP = (2S)-2-[5-amino-1-(5-phospho-beta-D-ribosyl)imidazole-4-carboxamido]succinate + ADP + phosphate + 2 H(+) [RHEA:22628]
Step 2 of 2: adenylosuccinate lyase (EC 4.3.2.2). Genes: HNP84_006801 (A0A840PDI2)
  (2S)-2-[5-amino-1-(5-phospho-beta-D-ribosyl)imidazole-4-carboxamido]succinate = 5-amino-1-(5-phospho-beta-D-ribosyl)imidazole-4-carboxamide + fumarate [RHEA:23920]
  N(6)-(1,2-dicarboxyethyl)-AMP = fumarate + AMP [RHEA:16853]

Sub-pathway: formate from 10-formyl-5,6,7,8-tetrahydrofolate
Step 1 of 1: formyltetrahydrofolate deformylase (EC 3.5.1.10). Genes: purU (HNP84_004275, A0A840P9F3), purU (HNP84_006085, A0A840P9K1)
  (6R)-10-formyltetrahydrofolate + H2O = (6S)-5,6,7,8-tetrahydrofolate + formate + H(+) [RHEA:19833]

Pathway: IMP biosynthesis via de novo pathway (purine metabolism) in Thermocatellispora tengchongensis.
